Pathway: Neuroactive ligand signaling - Podospora bellae-mahoneyi
KEGG pathway pbel04082
Organism: Podospora bellae-mahoneyi (Eukaryotes > Fungi > Ascomycetes > Sordariomycetes)
Genes are placed on KEGG's reference pathway by orthology. The organism may not use every step.
Only part of this genome's gene assignments is listed here.
Class: Environmental Information Processing > Signaling molecules and interaction

Genes:
  PKC1_2 (QC761_608430): Serine/threonine kinase [K02677; EC 2.7.11.13]
  PKA4 (QC761_118940): cytochrome c oxidase subunit 1 [K04345; EC 2.7.11.11]
  TPK2_2 (QC761_708890): cAMP-dependent protein kinase catalytic subunit [K04345; EC 2.7.11.11]
  STE4 (QC761_706570): guanine nucleotide-binding protein G(I)/G(S)/G(T) subunit beta-1 [K04536]
  GPA2 (QC761_123950): guanine nucleotide-binding protein G(i) subunit alpha [K04630]
  GPA1 (QC761_707970): guanine nucleotide-binding protein G(i) subunit alpha [K04630]
